1,4-dihydroxy-2-naphthoate biosynthesis in Calderihabitans maritimus

Class: Quinol/quinone metabolism. Proteins placed by automatic annotation (unreviewed entries).

Sub-pathway: 1,4-dihydroxy-2-naphthoate from chorismate
Step 4 of 7: o-succinylbenzoate synthase (EC 4.2.1.113). Genes: menC (KKC1_09430, A0A1Z5HQH7)
  (1R,6R)-6-hydroxy-2-succinyl-cyclohexa-2,4-diene-1-carboxylate = 2-succinylbenzoate + H2O [RHEA:10196]
